MapMan bin: Protein biosynthesis > ribosome biogenesis > large ribosomal subunit (LSU) > LSU proteome > component RPL8
Species: Asparagus officinalis
Database: MapMan bin assignment (PLAZA 5.0)
Identifier: 17.1.2.1.7
Parent bin: Protein biosynthesis > ribosome biogenesis > large ribosomal subunit (LSU) > LSU proteome

Genes assigned to this bin (2):
- evm.TU.AsparagusV1_10.936.V1.1
- evm.TU.AsparagusV1_10.989.V1.1
